Carbohydrate-active enzymes of one genome, by CAZy family (locus or protein name [GenBank protein]).
Glycoside Hydrolases (GH) in 52 proteins; GlycosylTransferases (GT) in 58 proteins; Polysaccharide Lyases (PL) in 1 proteins; Carbohydrate Esterases (CE) in 3 proteins; Carbohydrate-Binding Modules (CBM) in 7 proteins

GH1
  G6L23_020675 [WCK68176.1]
GH2
  G6L23_005600 [WCK66453.1]
  G6L23_010590 [WCK64880.1]
GH3
  G6L23_006420 (NagZ) [WCK66605.1]
GH4
  G6L23_021495 [WCK68331.1]
  G6L23_021520 [WCK68336.1]
GH8
  G6L23_015525 [WCK67214.1]
GH10
  G6L23_009460 (UppI) [WCK64670.1]
GH13
  G6L23_027430 (fragment) [WCK69406.1]
  G6L23_009120 [WCK64608.1]
  G6L23_001115 [WCK65614.1]
  G6L23_018180 (AmyA) [WCK67713.1]
GH15
  G6L23_014050 [WCK66930.1]
GH16
  G6L23_018920 [WCK67850.1]
  G6L23_016755 [WCK67450.1]
GH19
  G6L23_002870 [WCK66685.1]
GH20
  G6L23_010695 [WCK64900.1]
GH23
  G6L23_014410 [WCK66997.1]
  G6L23_003235 [WCK66012.1]
  G6L23_008250 [WCK64448.1]
  G6L23_026620 [WCK69323.1]
  G6L23_008275 [WCK64452.1]
  G6L23_026600 [WCK69319.1]
GH25
  G6L23_008290 [WCK64455.1]
  G6L23_012965 [WCK65327.1]
GH26
  G6L23_015550 [WCK67219.1]
GH28
  G6L23_021040 [WCK68245.1]
  G6L23_014655 [WCK67046.1]
GH31
  G6L23_015420 [WCK67193.1]
GH32
  G6L23_002820 [WCK65938.1]
GH33
  G6L23_017885 [WCK67660.1]
GH51
  G6L23_014490 [WCK67013.1]
GH102
  G6L23_011910 [WCK65133.1]
GH103
  G6L23_008295 [WCK64456.1]
  G6L23_017585 [WCK67607.1]
  G6L23_012300 [WCK65202.1]
  G6L23_010055 [WCK64784.1]
GH105
  G6L23_021045 [WCK68246.1]
  G6L23_014650 [WCK67045.1]
GH140
  G6L23_013890 [WCK66899.1]
GH144
  G6L23_005365 (fragment) [WCK66710.1]
GH154
  G6L23_014510 [WCK67017.1]
GHnc
  G6L23_001005 [WCK65592.1]
  G6L23_013980 [WCK66917.1]
  G6L23_027095 [WCK69540.1]
  G6L23_009845 [WCK64745.1]
  G6L23_016695 [WCK67439.1]
GT1
  G6L23_010665 [WCK64894.1]
  G6L23_010675 [WCK64896.1]
GT2
  G6L23_015560 [WCK67221.1]
  G6L23_008760 [WCK66741.1]
  G6L23_018900 [WCK67846.1]
  G6L23_018905 [WCK67847.1]
  G6L23_025115 [WCK68708.1]
  G6L23_009470 (UppJ) [WCK64672.1]
  G6L23_013910 [WCK66903.1]
  G6L23_018910 [WCK67848.1]
  G6L23_018935 [WCK67853.1]
  G6L23_000555 [WCK65509.1]
  G6L23_018945 [WCK67855.1]
  G6L23_015535 (BcsA) [WCK67216.1]
  G6L23_009465 (UppH) [WCK64671.1]
GT2+GT2
  G6L23_021995 [WCK68421.1]
GT4
  G6L23_004250 (UppD) [WCK66203.1]
  G6L23_016725 [WCK67445.1]
  G6L23_009130 [WCK64609.1]
  G6L23_015340 [WCK67178.1]
  G6L23_013895 [WCK66900.1]
  G6L23_013855 [WCK66892.1]
  G6L23_001430 [WCK65673.1]
  G6L23_016735 [WCK67447.1]
  G6L23_021155 [WCK68266.1]
  G6L23_008590 [WCK64512.1]
  G6L23_013865 [WCK66894.1]
  G6L23_016730 [WCK67446.1]
  G6L23_010670 [WCK64895.1]
  G6L23_010630 [WCK64888.1]
  G6L23_013860 [WCK66893.1]
  G6L23_016690 [WCK67438.1]
GT5
  G6L23_022475 (GlgA) [WCK68493.1]
  G6L23_019020 (GlgA) [WCK67869.1]
GT9
  G6L23_021175 [WCK68270.1]
GT19
  G6L23_004965 (LpxB) [WCK66332.1]
GT21
  G6L23_006905 [WCK64197.1]
GT25
  G6L23_006870 [WCK64190.1]
  G6L23_007990 [WCK64402.1]
GT26
  G6L23_009475 (UppL) [WCK64673.1]
GT28
  G6L23_008170 (MurG) [WCK64434.1]
GT30
  G6L23_001610 (WaaA) [WCK65708.1]
GT35
  G6L23_019035 [WCK67872.1]
GT51
  G6L23_012360 [WCK65213.1]
  G6L23_004735 [WCK66292.1]
  G6L23_002780 [WCK65931.1]
  G6L23_011310 (MtgA) [WCK65020.1]
  G6L23_017150 (PbpC) [WCK67525.1]
GT84+GH189+GH94
  G6L23_011355 [WCK65029.1]
GT119
  G6L23_008175 (FtsW) [WCK64435.1]
GT121
  G6L23_000570 (UppY) [WCK65512.1]
  G6L23_009445 (UppW) [WCK66749.1]
GTnc
  G6L23_001080 (fragment) [WCK65607.1]
  G6L23_018915 [WCK67849.1]
  G6L23_016675 [WCK67435.1]
  G6L23_001745 [WCK65734.1]
GTnc+GT4
  G6L23_022040 [WCK68429.1]
PL15
  G6L23_013815 [WCK66884.1]
CE4
  G6L23_009280 (PuuE) [WCK64637.1]
CE9
  G6L23_010750 (NagA) [WCK64911.1]
CE11
  G6L23_008125 (LpxC) [WCK64427.1]
CBM48+GH13
  G6L23_019030 (GlgB) [WCK67871.1]
  G6L23_019010 (GlgX) [WCK67867.1]
  G6L23_022470 (TreZ) [WCK68492.1]
CBM50
  G6L23_003440 [WCK66053.1]
  G6L23_017545 [WCK67600.1]
  G6L23_012045 (LysM) [WCK65159.1]
CBM50+CBM50
  G6L23_006375 [WCK66596.1]

Together, these records describe Agrobacterium fabacearum FPH-AT4.